Histidine biosynthesis in Poriferisphaera corsica KS4

Genome GCF_007747445.1 (Planctomycetota); 10 of 11 orthologous groups present.

- PrsA, Phosphoribosylpyrophosphate synthetase (COG0462; EC 2.7.6.1): KS4_RS07970 (WP_200761697.1, 327 aa)
  D-ribose 5-phosphate + ATP = 5-phospho-alpha-D-ribose 1-diphosphate + AMP + H(+)
- HisG, ATP phosphoribosyltransferase (COG0040; EC 2.4.2.17): KS4_RS04605 (WP_145075262.1, 294 aa)
  1-(5-phospho-beta-D-ribosyl)-ATP + diphosphate = 5-phospho-alpha-D-ribose 1-diphosphate + ATP
- HisI1, Phosphoribosyl-AMP cyclohydrolase (COG0139; EC 3.5.4.19): KS4_RS10910 (WP_145077896.1, 133 aa)
  1-(5-phospho-beta-D-ribosyl)-5'-AMP + H2O = 1-(5-phospho-beta-D-ribosyl)-5-[(5-phospho-beta-D-ribosylamino)methylideneamino]imidazole-4-carboxamide
- HisA, Phosphoribosylformimino-5-aminoimidazole carboxamide ribonucleotide (ProFAR) isomerase (COG0106; EC 5.3.1.16): KS4_RS07690 (WP_145076724.1, 247 aa)
  1-(5-phospho-beta-D-ribosyl)-5-[(5-phospho-beta-D-ribosylamino)methylideneamino]imidazole-4-carboxamide = 5-[(5-phospho-1-deoxy-D-ribulos-1-ylimino)methylamino]-1-(5-phospho-beta-D-ribosyl)imidazole-4-carboxamide
- HisF, Imidazole glycerol-phosphate, synthase subunit (COG0107; EC 4.3.2.10): KS4_RS14180 (WP_145079481.1, 279 aa)
  5-[(5-phospho-1-deoxy-D-ribulos-1-ylimino)methylamino]-1-(5-phospho-beta-D-ribosyl)imidazole-4-carboxamide + L-glutamine = D-erythro-1-(imidazol-4-yl)glycerol 3-phosphate + 5-amino-1-(5-phospho-beta-D-ribosyl)imidazole-4-carboxamide + L-glutamate + H(+)
- HisH, Imidazole glycerol-phosphate synthase, glutamine amidotransferase subunit (COG0118; EC 4.3.2.10): KS4_RS10060 (WP_145077589.1, 214 aa)
  5-[(5-phospho-1-deoxy-D-ribulos-1-ylimino)methylamino]-1-(5-phospho-beta-D-ribosyl)imidazole-4-carboxamide + L-glutamine = D-erythro-1-(imidazol-4-yl)glycerol 3-phosphate + 5-amino-1-(5-phospho-beta-D-ribosyl)imidazole-4-carboxamide + L-glutamate + H(+)
- HisB2, Imidazole glycerol-phosphate dehydratase (COG0131; EC 4.2.1.19): KS4_RS08165 (WP_145076892.1, 194 aa)
  D-erythro-1-(imidazol-4-yl)glycerol 3-phosphate = 3-(imidazol-4-yl)-2-oxopropyl phosphate + H2O
- HisB1/GmhB, Histidinol phosphatase, HAD superfamily (COG0241; EC 3.1.3.15): KS4_RS07410 (WP_145076620.1, 464 aa)
  L-histidinol phosphate + H2O = L-histidinol + phosphate
- HIS2, Histidinol phosphatase, PHP family (COG1387; EC 3.1.3.15): KS4_RS02425 (WP_145074122.1, 274 aa), KS4_RS16390 (WP_145080728.1, 579 aa)
  L-histidinol phosphate + H2O = L-histidinol + phosphate
- HisD, Histidinol dehydrogenase (COG0141; EC 1.1.1.23): KS4_RS12175 (WP_145078413.1, 441 aa)
  L-histidinol + 2 NAD(+) + H2O = L-histidine + 2 NADH + 3 H(+)
Not found in this genome: HisI2 (COG0140)
